# Uba52
Organism: Mus musculus (translated from human by orthology)
Identifier: P62984
Protein name: Ubiquitin-ribosomal protein eL40 fusion protein

Regulation collected from pathway and interaction resources:
1. Usp7 activates Uba52 [HINT, SIGNOR, SPIKE; PMID 12507430, 14506283, 22056774, 25621951, 26950370, 26235645, 16713569]
2. Map3k3 (Mitogen-activated protein kinase kinase kinase 3) acts on Uba52 [PhosphoPoint, SPIKE; PMID 14743216, 17145710]
3. Uchl3 (Ubiquitin carboxyl-terminal hydrolase isozyme L3) activates Uba52 [SIGNOR, SPIKE; PMID 26235645, 16713569]
4. Acvr1 (Activin receptor type-1) acts on Uba52 [HPRD, PhosphoPoint; PMID 15761153]
5. Bmpr1b (Bone morphogenetic protein receptor type-1B) acts on Uba52 [HPRD, PhosphoPoint; PMID 15761153]
6. Pink1 (Serine/threonine-protein kinase PINK1, mitochondrial) activates Uba52 [SIGNOR; PMID 24784582]
7. Tgfbr1 (TGF-beta receptor type-1) acts on Uba52 [HPRD, PhosphoPoint; PMID 15761153]
8. Uchl1 (Ubiquitin carboxyl-terminal hydrolase isozyme L1) activates Uba52 [DIP, KEGG-MEDICUS; PMID 20439756]
9. Usp9x activates Uba52 [SIGNOR; PMID 26235645]
10. Signalling regulators without a cited paper, each activates Uba52: Eif1, Eif1a, Eif1ax, Eif2s2, Eif5, Eif5b, Eif6, Rps6kb1 [Wang]
11. Signalling regulators without a cited paper, each acts on Uba52: Map3k1, Ripk3 [PhosphoPoint]
12. Myc (Myc proto-oncogene protein) induces transcription of Uba52 [DoRothEA-A, ENCODE-proximal, HTRI, HTRIdb, RegNetwork, TRED, DoRothEA confidence A; PMID 12695333]
13. Six4 (Homeobox protein SIX4) induces transcription of Uba52 [SIGNOR; PMID 9826681]
14. Phosphorylation at Ser65 by Pink1 [PhosphoSite, SIGNOR; PMID 24784582]
15. Phosphorylation at Thr66 by Pink1 [PhosphoSite]
16. Binding partners, no direction known: Adrm1 [DIP, HINT; PMID 18497817, 18497827]; Adrm1b [DIP, HINT; PMID 18497817, 18497827]; Amfr [DIP, HINT; PMID 16407162, 23123110]; Cdkn2b [DIP, HINT; PMID 20208519, 23851489]; Dazap2 [HuRI, IntAct; PMID 21900206, 32296183]; Desi1 [HuRI, IntAct; PMID 32296183]; Faap20 [DIP, HINT; PMID 22266823, 25414354]; Grb2 [SPIKE; PMID 20936779]; Herc3 [HPRD, InnateDB; PMID 11163799]; Hgs [DOMINO, HPRD, SPIKE; PMID 12207904, 11916981, 16713569]; Ikbkg [DIP, HINT; PMID 17101977, 19675569, 21455180, 21455181]; Klf1 [DIP, HINT; PMID 24139988]; Laptm5 [HPRD, SPIKE; PMID 15231748]; Mark3 [DIP, Lit-BM-17; PMID 17726107]; Mdm2 [DIP, DOMINO; PMID 19805293, 22056774, 17290220]; Otub1 [DIP, HINT; PMID 22367539, 23201676, 23955022]; Pten [DIP, HINT; PMID 18716620, 26280536]; Rad23a [DIP, HINT, HuRI; PMID 16007098, 23562397, 23823328]; Rbck1 [DIP, HINT; PMID 21455181, 22158122]; Rigi [DIP, DOMINO, HINT; PMID 17460044, 24590070, 18636086, 25018021]; Rnf11 [HPRD, IntAct, SPIKE; PMID 15231748, 32814053]; Rnf168 [DIP, HINT; PMID 22266820, 26503038]; Rnf31 [DIP, HINT; PMID 21455181, 22158122]; Rplp0 [HINT, Wang; PMID 23636399, 32680882]; Rps27a [DIP, Wang; PMID 19465916, 20133640, 21455180, 21455181, 22367539]; Sharpin [DIP, HINT; PMID 21455181, 22158122]; Smad1 [HINT, HPRD; PMID 11438941, 15761153]; Smad2 [HPRD, SPIKE; PMID 15231748, 15761153]; Smurf2 [DIP, HINT; PMID 25438670]; Sqstm1 [DIP, DOMINO, HINT, HPRD; PMID 16007098, 17389358, 25686248, 19427866, 12857745, 8702753]
17. Binding partners, no direction known: Tom1 [DIP, HINT; PMID 26320582, 16199040]; Tp53 [DIP, DOMINO, HINT; PMID 12640129, 17470788, 17592138, 18172499, 18359851, 18413597, 18695251, 19196987, 19556538, 19805293, 20173098, 21857681, 22056774, 24667498, 17290220]; Traf6 [DIP, HINT; PMID 19091944, 19675569, 26068852]; Uba52 [DIP, HINT, HPRD; PMID 19465916, 20133640, 21455180, 21455181, 22367539, 12507430, 25286958, 25752573, 26506893, 26912900, 36548304, 8107144]; Ubb [DIP, HINT, Wang; PMID 19465916, 20133640, 21455180, 21455181, 22367539, 27768314, 33961781]; Ubc [DIP, Wang; PMID 19465916, 20133640, 21455180, 21455181, 22367539]; Ube2d2 [DIP, HINT, Lit-BM-17; PMID 18264111, 20152160, 22902369]; Ube2d3 [DIP, HINT; PMID 20133640]; Ube2k [DIP, HINT; PMID 16007098, 18264111, 35271311]; Ube2l3 [DIP, HINT; PMID 18264111, 21532592, 26949039]; Ube2o [HINT, IntAct, SPIKE; PMID 33961781, 35271311, 35915257, 19549727]; Ubqln1 [DIP, HINT, HuRI, SPIKE; PMID 16007098, 23823328, 15147878, 16713569]; Ubqln2 [HINT, HuRI; PMID 17687326]; Uimc1 [DIP, HINT; PMID 23562397, 23823328]; Usp21 [DIP, HINT; PMID 23201676, 23287719]; Usp30 [DIP, HINT; PMID 24896179, 25621951]; Vps36 [DIP, Lit-BM-17; PMID 17057716]